Heme synthesis in Providencia alcalifaciens Dmel2
Subsystem of AGORA2 Providencia alcalifaciens Dmel2, a genome-scale metabolic model of Providencia alcalifaciens Dmel2, version 2.01. It holds 9 reactions and 10 genes.
Reactions are grouped by the subsystem they have in other AGORA2 strains.

1. Ferrochelatase, Cytosol (FCLTc)
   Fe2+ + Protoporphyrin -> 2 H+ + Protoheme  (cytoplasm)
   Genes: OO9_RS00615

2. Heme O synthase (HEMEOS), EC 2.5.1.-
   Farnesyl diphosphate + H2O + Protoheme -> Heme O + Diphosphate  (cytoplasm)
   Genes: OO9_RS13220

3. glutamate-1-semialdehyde aminotransferase (G1SAT), EC 5.4.3.8
   L-Glutamate 1-semialdehyde <-> 5-Amino-4-oxopentanoate  (cytoplasm)
   Genes: OO9_RS00480

4. Porphobilinogen Synthase (PPBNGS), EC 4.2.1.24
   2 5-Amino-4-oxopentanoate -> 2 H2O + H+ + Porphobilinogen  (cytoplasm)
   Genes: OO9_RS05100

5. Hydroxymethylbilane Synthase (HMBS), EC 2.5.1.61, 4.3.1.8
   H2O + 4 Porphobilinogen -> Hydroxymethylbilane + 4 Ammonium  (cytoplasm)
   Genes: OO9_RS10280

6. Uroporphyrinogen-Iii Synthase (UPP3S), EC 4.2.1.75
   Hydroxymethylbilane -> H2O + Uroporphyrinogen III  (cytoplasm)
   Genes: OO9_RS10275 or OO9_RS01550 or WP_006661197.1

7. Uroporphyrinogen Decarboxylase (Uroporphyrinogen Iii) (UPPDC1), EC 4.1.1.37
   4 H+ + Uroporphyrinogen III -> 4 CO2 + Coproporphyrinogen III  (cytoplasm)
   Genes: OO9_RS15325

8. Coproporphyrinogen Oxidase (O2 Required) (CPPPGO), EC 1.3.3.3
   Coproporphyrinogen III + 2 H+ + O2 -> 2 CO2 + 2 H2O + Protoporphyrinogen IX  (cytoplasm)
   Genes: OO9_RS02340

9. uroporphyrinogen decarboxylase (uroporphyrinogen I) (UPPDC2b), EC 4.1.1.37
   UroporphyrinogenI + 4 H+ -> 4 CO2 + Coproporphyrinogen I  (cytoplasm)
   Genes: OO9_RS15325